Organism: Glycine max
Source: MapMan bin assignment (MapMan store resource 533)

Genes assigned to this bin (5):
LOC100814110 PARP3 LOC100800968 LOC100788978 LOC100815900

MapMan bin: Protein modification > ADP-ribosylation > protein ADP-ribosyltransferase (PARP)
Identifier: 18.5.1
Parent bin: Protein modification > ADP-ribosylation
